Organism: Pelosinus propionicus DSM 13327. Proteins placed by automatic annotation (unreviewed entries).

Member: tRNA (guanine(46)-N(7))-methyltransferase (EC 2.1.1.33). Genes: trmB (SAMN04490355_100482, A0A1I4HLK2)
  guanosine(46) in tRNA + S-adenosyl-L-methionine = N(7)-methylguanosine(46) in tRNA + S-adenosyl-L-homocysteine [RHEA:42708]

Pathway: N(7)-methylguanine-tRNA biosynthesis (trna modification) in Pelosinus propionicus DSM 13327.
